MapMan bin: Protein biosynthesis > ribosome biogenesis > large ribosomal subunit (LSU) > LSU processome > pre-60S ribosomal subunit nuclear assembly > assembly factor (NOP4)
Species: Selaginella moellendorffii
Database: MapMan bin assignment (PLAZA 5.0)
Identifier: 17.1.2.2.1.2
Parent bin: Protein biosynthesis > ribosome biogenesis > large ribosomal subunit (LSU) > LSU processome > pre-60S ribosomal subunit nuclear assembly

Genes assigned to this bin (1):
- SMO203G0028
